Cellular respiration > pyruvate oxidation > mitochondrial pyruvate dehydrogenase complex > component E2
Physcomitrium patens, MapMan bin assignment (MapMan store resource 542)

Identifier: 2.2.1.2
Parent bin: Cellular respiration > pyruvate oxidation > mitochondrial pyruvate dehydrogenase complex

Genes assigned to this bin (2):
- pp3c15_5260v3.1
- pp3c9_17180v3.1
